# Carbohydrate metabolism > plastidial glycolysis > enolase

Organism: Zea mays
Source: MapMan bin assignment (PLAZA 5.0)

Genes assigned to this bin (2):
- LOC100274470 (uncharacterized LOC100274470)
- LOC100283280 (enolase)

Identifier: 3.12.7
Parent bin: Carbohydrate metabolism > plastidial glycolysis
